Organism: Brassica napus
Source: MapMan bin assignment (PLAZA 5.0)

Subgroup 1 (12):
A10p17160, A03p00790, C09p52460, C04p44650, C02p11980, C06p39610, A02p06690, C03p01040, A10p33110, A07p33280, C09p74070, A04p10900

UAP56-associated factor (4):
C01p19150 A01p15220 C03p35310 A03p29200

MapMan bin: RNA processing > messenger ribonucleoparticle (mRNP) export > TREX/THO mRNP trafficking complex > mRNA export adaptor activities
Identifier: 16.10.1.2
Parent bin: RNA processing > messenger ribonucleoparticle (mRNP) export > TREX/THO mRNP trafficking complex
Child terms with annotated genes: RNA processing > messenger ribonucleoparticle (mRNP) export > TREX/THO mRNP trafficking complex > mRNA export adaptor activities > mRNA-binding adaptor (ALY/Tho4) (12); RNA processing > messenger ribonucleoparticle (mRNP) export > TREX/THO mRNP trafficking complex > mRNA export adaptor activities > UAP56-associated factor (UIEF) (4)
